Tetrahydrofolate biosynthesis in Thiemannella venezuelensis

Class: Cofactor biosynthesis. Proteins placed by automatic annotation (unreviewed entries).

Sub-pathway: 2-amino-4-hydroxy-6-hydroxymethyl-7,8-dihydropteridine diphosphate from 7,8-dihydroneopterin triphosphate
Step 3 of 4: dihydroneopterin aldolase (EC 4.1.2.25). Genes: FHS22_002994 (A0A841D5D9)
  7,8-dihydroneopterin = 6-hydroxymethyl-7,8-dihydropterin + glycolaldehyde [RHEA:10540]
Step 4 of 4: 2-amino-4-hydroxy-6-hydroxymethyldihydropteridine diphosphokinase (EC 2.7.6.3). Genes: FHS22_002993 (A0A841D429)
  6-hydroxymethyl-7,8-dihydropterin + ATP = (7,8-dihydropterin-6-yl)methyl diphosphate + AMP + H(+) [RHEA:11412]

Not placed at a step:
Other members. Genes: FHS22_005689 (A0A841DDM0)
